A KEGG organism pathway
Organism: Bacteroides sp. CACC 737 (Prokaryotes > Bacteria > Bacteroidota > Bacteroides)
Projected from a reference pathway through KEGG orthologs, so not all of it need apply to this organism.
Only part of this genome's gene assignments is listed here.

Reactions
- Anthraniloyl-CoA => 2-Methylquinolin-4-ol. Anthraniloyl-CoA + 2 Malonyl-CoA <=> 2-Methylquinolin-4-ol + 3 CO2 + 3 CoA (R12049, EC 2.3.1.-). Catalysed by acyl carrier protein: H1A11_09115.

Name of this pathway: Biosynthesis of various antibiotics - Bacteroides sp. CACC 737
KEGG pathway bace00998
Class: Metabolism > Biosynthesis of other secondary metabolites
